Glycolysis in Tolumonas osonensis

Class: Carbohydrate degradation. Proteins placed by automatic annotation (unreviewed entries).

Sub-pathway: D-glyceraldehyde 3-phosphate and glycerone phosphate from D-glucose
Step 2 of 4: glucose-6-phosphate isomerase (EC 5.3.1.9). Genes: pgi (HNR75_002832, A0A841GNL3)
  alpha-D-glucose 6-phosphate = beta-D-fructose 6-phosphate [RHEA:11816]
Step 3 of 4: 6-phosphofructokinase (EC 2.7.1.11). Genes: pfkA (HNR75_001579, A0A841GKE1)
  beta-D-fructose 6-phosphate + ATP = beta-D-fructose 1,6-bisphosphate + ADP + H(+) [RHEA:16109]
Step 4 of 4: fructose-bisphosphate aldolase (EC 4.1.2.13). Genes: HNR75_001720 (A0A841GMV3)
  beta-D-fructose 1,6-bisphosphate = D-glyceraldehyde 3-phosphate + dihydroxyacetone phosphate [RHEA:14729]

Sub-pathway: D-glyceraldehyde 3-phosphate from glycerone phosphate
Step 1 of 1: triose-phosphate isomerase (EC 5.3.1.1). Genes: HNR75_002534 (A0A841GIT2), tpiA (HNR75_001578, A0A841GLJ1)
  D-glyceraldehyde 3-phosphate = dihydroxyacetone phosphate [RHEA:18585]

Sub-pathway: pyruvate from D-glyceraldehyde 3-phosphate
Step 2 of 5: phosphoglycerate kinase (EC 2.7.2.3). Genes: pgk (HNR75_001721, A0A841GQD8)
  (2R)-3-phosphoglycerate + ATP = (2R)-3-phospho-glyceroyl phosphate + ADP [RHEA:14801]
Step 3 of 5: phosphoglycerate mutase (2,3-diphosphoglycerate-dependent) (EC 5.4.2.11); phosphoglycerate mutase (2,3-diphosphoglycerate-independent) (EC 5.4.2.12). Genes: gpmA (HNR75_000740, A0A841G7H9), gpmI (HNR75_000255, A0A841GHM8)
  (2R)-2-phosphoglycerate = (2R)-3-phosphoglycerate [RHEA:15901]
Step 4 of 5: phosphopyruvate hydratase (EC 4.2.1.11). Genes: eno (HNR75_001214, A0A841GLG6)
  (2R)-2-phosphoglycerate = phosphoenolpyruvate + H2O [RHEA:10164]
Step 5 of 5: pyruvate kinase (EC 2.7.1.40). Genes: HNR75_000157 (A0A841GIF8), HNR75_002165 (A0A841GRE9)
  pyruvate + ATP = phosphoenolpyruvate + ADP + H(+) [RHEA:18157]

Not placed at a step:
Other members. Genes: HNR75_001693 (A0A841GKB9)
